Organism: Salvia miltiorrhiza Bunge
Source: RedsageCyc enzyme list, placed on PMN pathways by enzyme name (computationally predicted pathway/genome database)

Steps:
1. phosphoenolpyruvate + D-erythrose 4-phosphate + H2O => 3-deoxy-D-arabino-heptulosonate 7-phosphate + phosphate (EC 2.5.1.54)
   enzyme: 3-deoxy-7-phosphoheptulonate synthase, encoded by SMIL_00013680, SMIL_00026135
2. 3-deoxy-D-arabino-heptulosonate 7-phosphate => 3-dehydroquinate + phosphate (EC 4.2.3.4)
   enzyme: 3-dehydroquinate synthase, encoded by SMIL_00010377
3. 3-dehydroquinate => H2O + 3-dehydroshikimate (EC 4.2.1.10)
   enzyme: 3-dehydroquinate dehydratase, encoded by SMIL_00006292, SMIL_00011934
4. H+ + 3-dehydroshikimate + NADPH => shikimate + NADP+ (EC 1.1.1.25)
   enzyme: shikimate dehydrogenase, encoded by SMIL_00006292, SMIL_00011934, SMIL_00011935, SMIL_00011658
5. shikimate + ATP => H+ + shikimate 3-phosphate + ADP (EC 2.7.1.71)
   enzyme: shikimate kinase, encoded by SMIL_00014678
6. shikimate 3-phosphate + phosphoenolpyruvate => 5-enolpyruvoyl-shikimate 3-phosphate + phosphate (EC 2.5.1.19)
   enzyme: 3-phosphoshikimate 1-carboxyvinyltransferase, encoded by SMIL_00029430, SMIL_00011394
7. 5-enolpyruvoyl-shikimate 3-phosphate => phosphate + chorismate (EC 4.2.3.5)
   enzyme: chorismate synthase, encoded by SMIL_00013414, SMIL_00007476

Genes (12): SMIL_00013680, SMIL_00026135, SMIL_00010377, SMIL_00006292, SMIL_00011934, SMIL_00011935, SMIL_00011658, SMIL_00014678, SMIL_00029430, SMIL_00011394, SMIL_00013414, SMIL_00007476

The pathway described above is: chorismate biosynthesis I

Identifier: ARO-PWY
Synonyms: aromatic amino acid biosynthesis; shikimate pathway
Pathway class: Chorismate Biosynthesis
Sub-pathways: chorismate biosynthesis from 3-dehydroquinate; 3-dehydroquinate biosynthesis I
Linked pathways: D-erythrose 4-phosphate -> pentose phosphate pathway (non-oxidative branch)
Evidence in the reference record: computational

Summary (from the reference record of this pathway):
Chorismate is an important intermediate that leads to the biosyntrhesis of several essential metabolites, including the aromatic amino acids L-phenylalanine, L-tyrosine and L-tryptophan, vitamins E and K, ubiquinone and certain siderophores [PMID 4200844, 2279393]. In this pathway, which is often referred to as the shikimate pathway, chorismate is synthesized from the central metabolite D-erythrose 4-phosphate. The pathway is found in prokaryotes (mostly bacteria) and several eukaryotes, including ascomycete fungi, apicomplexans, plants and algae [PMID 16963634]. The presence of the pathway in many parasites and pathogens, but not in metazoa, makes it a prime drug target [PMID 17348836]. The broad-spectrum systemic herbicide glyphosate, which is used to kill weeds (known best under the tradename Roundup) is an inhibitor of the enzyme 5-enolpyruvylshikimate-3-phosphate synthase (EC 2.5.1.19), which catalyzes a reaction in the pathway (the condensation of shikimate 3-phosphate and phosphoenolpyruvate to form 5-enolpyruvoyl-shikimate 3-phosphate). The organization and structure of the shikimate pathway enzymes varies between taxonomic groups [PMID 2824247], with a differential distribution of fused genes. In most prokaryotes the seven shikimate pathway enzymes are encoded as separate polypeptides. The plant enzymes (which are nucleus encoded, but assumed to function within the plastid) are also encoded as separate polypeptides, with the exception of AroD and AroE that have fused to a single bifunctional polypeptide. In contrast, all fungi, as well as the apicomplexan Toxoplasma gondii, possess a pentafunctional supergene which includes conserved domains homologous to the genes (in fusion order) AroB, AroA, AroL/K, AroD, and AroE [PMID 2825635, 14711585]. In Escherichia coli, the first reaction in the pathway is catalyzed by three separate enzymes, each of which is subject to feedback inhibition by one of the three amino acids that are synthesized from chorismate - L-phenylalanine, L-tyrosine and L-tryptophan. The enzyme subject to regulation by tryptophan (encoded by aroH) cannot be inhibited more than 60 percent, ensuring that sufficient enzymatic activity is present to permit synthesis of the other four metabolites synthesized from chorismate even in the presence of all three amino acids.
